Pyrroloquinoline quinone biosynthesis in Methylophilus medardicus

Class: Cofactor biosynthesis. Proteins placed by automatic annotation (unreviewed entries).

Member: pyrroloquinoline-quinone synthase (EC 1.3.3.11). Genes: pqqC (FIU01_06630, A0A5B8CSG8)
  6-(2-amino-2-carboxyethyl)-7,8-dioxo-1,2,3,4,7,8-hexahydroquinoline-2,4-dicarboxylate + 3 O2 = pyrroloquinoline quinone + 2 H2O2 + 2 H2O + H(+) [RHEA:10692]
Member: PqqA peptide cyclase (EC 1.21.98.4). Genes: pqqE (FIU01_06620, A0A5B8CTJ5)
  [PQQ precursor protein] + S-adenosyl-L-methionine = E-Y cross-linked-[PQQ precursor protein] + 5'-deoxyadenosine + L-methionine + H(+) [RHEA:56836]
Other members. Genes: pqqB (FIU01_06635, A0A5B8CSD2), pqqD (FIU01_06625, A0A5B8CT20), pqqA (FIU01_00250, A0A5B8CVK5)
